Pathway: Pentose and glucuronate interconversions - Hydrogenophaga pseudoflava
KEGG pathway hpse00040
Organism: Hydrogenophaga pseudoflava (Prokaryotes > Bacteria > Betaproteobacteria > Hydrogenophaga)
Genes are placed on KEGG's reference pathway by orthology. The organism may not use every step.
Class: Metabolism > Carbohydrate metabolism

## Reactions
UDP-glucose <=> UDP-glucuronate. UDP-glucose + H2O + 2 NAD+ <=> UDP-glucuronate + 2 NADH + 2 H+ (R00286, EC 1.1.1.22). Catalysed by UDPglucose 6-dehydrogenase: ugd (HPF_17805).
D-Xylulose <=> D-Xylulose 5-phosphate. ATP + D-Xylulose <=> ADP + D-Xylulose 5-phosphate (R01639, EC 2.7.1.17). Catalysed by xylulokinase: xylB (HPF_19925).
D-Glucose 1-phosphate => UDP-glucose. UTP + D-Glucose 1-phosphate <=> Diphosphate + UDP-glucose (R00289, EC 2.7.7.9). Catalysed by UTP--glucose-1-phosphate uridylyltransferase: gtaB (HPF_18745).
D-Xylose => D-Xylonolactone. D-Xylose + NAD+ <=> D-Xylonolactone + NADH + H+ (R01429, EC 1.1.1.175). Catalysed by D-xylose 1-dehydrogenase: budC (HPF_09075).
D-Xylonolactone <=> D-Xylonate. D-Xylonolactone + H2O <=> D-Xylonate (R02427, EC 3.1.1.110). Catalysed by xylono-1,5-lactonase: araB2 (HPF_09080).
2,5-Dioxopentanoate => 2-Oxoglutarate. 2,5-Dioxopentanoate + NAD+ + H2O <=> 2-Oxoglutarate + NADH + H+ (R11768, EC 1.2.1.-). Catalysed by alpha-ketoglutaric semialdehyde dehydrogenase: aldHT (HPF_09065).
D-Xylose <=> D-Xylulose (R01432, EC 5.3.1.5). Catalysed by xylose isomerase: xylA (HPF_19920).
D-Ribulose 5-phosphate <=> D-Xylulose 5-phosphate (R01529, EC 5.1.3.1). Catalysed by ribulose-phosphate 3-epimerase: rpe1 (HPF_06190), rpe2 (HPF_21630).
D-Ribitol 5-phosphate <=> D-Ribulose 5-phosphate. D-Ribitol 5-phosphate + NADP+ <=> D-Ribulose 5-phosphate + NADPH + H+ (R01525, EC 1.1.1.405). Catalysed by ribitol-5-phosphate 2-dehydrogenase (NADP+) / D-ribitol-5-phosphate cytidylyltransferase: ispD2 (HPF_20235).
Ribitol <=> D-Ribulose. Ribitol + NAD+ <=> D-Ribulose + NADH + H+ (R01895, EC 1.1.1.56). Catalysed by ribitol 2-dehydrogenase: rbtD (HPF_08695).
D-Ribitol 5-phosphate <=> CDP-ribitol. CTP + D-Ribitol 5-phosphate <=> Diphosphate + CDP-ribitol (R02921, EC 2.7.7.40). Catalysed by ribitol-5-phosphate 2-dehydrogenase (NADP+) / D-ribitol-5-phosphate cytidylyltransferase: ispD2.
D-Arabitol <=> D-Xylulose. D-Arabitol + NAD+ <=> D-Xylulose + NADH + H+ (R05604, EC 1.1.1.11). Catalysed by D-arabinitol 4-dehydrogenase: mtlK (HPF_08690).

## Compounds on the reference map, across all species
Pyruvate; 2-Oxoglutarate; UDP-glucose; D-Glucose 1-phosphate; Glycerone phosphate; Glycerol; UDP-glucuronate; D-Xylose; D-Glucuronate; D-Ribulose 5-phosphate; 2-Dehydro-3-deoxy-D-gluconate; D-Arabinose; D-Xylulose 5-phosphate; L-Arabinose; Glycolaldehyde; D-Ribulose; D-Xylulose; L-Xylulose; D-Galacturonate; Xylitol; 2,5-Dioxopentanoate; Pectate; Ribitol; D-Lyxose; D-Xylonate; L-Ribulose; D-Mannonate; L-Arabitol; D-Tagaturonate; 3-Dehydro-L-gulonate; Pectin; CDP-ribitol; L-Gulonate; D-Altronate; D-Fructuronate; D-Ribitol 5-phosphate; L-Ribulose 5-phosphate; L-Lyxose; D-Arabitol; D-Xylonolactone; Digalacturonate; L-Glyceraldehyde; D-Xylono-1,4-lactone; beta-D-Glucuronoside; L-Xylulose 5-phosphate; 2-Dehydro-3-deoxy-D-xylonate; 5-Dehydro-4-deoxy-D-glucuronate; (4S)-4,6-Dihydroxy-2,5-dioxohexanoate; (4R,5S)-4,5,6-Trihydroxy-2,3-dioxohexanoate; D-Glucuronate 1-phosphate; L-Xylonate; L-Lyxonate; 4-(4-Deoxy-alpha-D-gluc-4-enuronosyl)-D-galacturonate; L-Xylulose 1-phosphate; 3-Dehydro-L-gulonate 6-phosphate; L-Galactonate; 2-Dehydro-3-deoxy-L-galactonate; 3,6-Anhydro-alpha-L-galactopyranose; 3,6-Anhydro-L-galactonate; D-Ribulose 1-phosphate; 4-Deoxy-L-threo-hex-4-enopyranuronate

## Related pathways
Glycolysis / Gluconeogenesis; Citrate cycle (TCA cycle); Pentose phosphate pathway; Galactose metabolism; Ascorbate and aldarate metabolism; Amino sugar and nucleotide sugar metabolism; Glycerolipid metabolism; Inositol phosphate metabolism; Riboflavin metabolism
